Glutathione biosynthesis in Guillardia theta CCMP2712

Class: Sulfur metabolism. Proteins placed by automatic annotation (unreviewed entries).

Sub-pathway: glutathione from L-cysteine and L-glutamate
Step 1 of 2: glutamate--cysteine ligase (EC 6.3.2.2). Genes: GUITHDRAFT_90550 (L1IE81), GUITHDRAFT_164565 (L1IXB3)
  L-cysteine + L-glutamate + ATP = gamma-L-glutamyl-L-cysteine + ADP + phosphate + H(+) [RHEA:13285]
Step 2 of 2: glutathione synthase (EC 6.3.2.3). Genes: GUITHDRAFT_102635 (L1JT60)
  gamma-L-glutamyl-L-cysteine + glycine + ATP = glutathione + ADP + phosphate + H(+) [RHEA:13557]
